Polypeptide chain elongation in Microstroma glucosiphilum

Class: Protein biosynthesis. Proteins placed by automatic annotation (unreviewed entries).

Member. Genes: BCV69DRAFT_285755 (A0A316TXJ3)
  ATP + H2O = ADP + phosphate + H(+) [RHEA:13065]
Other members. Genes: MEF1 (BCV69DRAFT_259084, A0A316U7U4)
